A KEGG organism pathway
Organism: Levilactobacillus suantsaii (Prokaryotes > Bacteria > Bacilli > Levilactobacillus)
Projected from a reference pathway through KEGG orthologs, so not all of it need apply to this organism.
Only part of this genome's gene assignments is listed here.

Reactions:
- Penicillin => 6-Aminopenicillanate. Penicillin + H2O <=> Carboxylate + 6-Aminopenicillanate (R02170, EC 3.5.1.11). Catalysed by penicillin V amidase: H3M12_00795, H3M12_01745, H3M12_04085.

The pathway described above: Penicillin and cephalosporin biosynthesis - Levilactobacillus suantsaii
KEGG pathway lsua00311
Class: Metabolism > Biosynthesis of other secondary metabolites
